HDMs demethylate histones

Organism: Bos taurus
Source: Reactome R-BTA-3214842

Inferred computationally, by protein orthology, from the curated human pathway; names of forms and residue numbers follow that pathway's proteins.

PMID: 19574390, 11165500, 16738407, 17500065, 17320160, 17825402, 17851529, 16603238, 16261189, 22615488, 16732293, 17310255, 17320163, 11740497, 17311883, 16732292, 16603237, 16362057, 17320161, 23142576, 17947579, 17351631, 17713478, 17761849

Parent pathway: Chromatin modifying enzymes

Steps (the source gives no order; links and order are inferred where one step's product is used by another):

Reaction 1: KDM4A, KDM4B, KDM4C, KDM4D, MINA demethylate Me3K10-histone H3
Equation: Me3K10-histone H3 + 2OG + O2 -> CH2O + Me2K10-histone H3 + CO2 + SUCCA
Location: nucleoplasm
Catalyst: KDM4A, KDM4B, KDM4C, KDM4D, MINA, histone demethylase activity
Where:
  Me3K10-histone H3 = any of Me3K10-HIST1H3A (LOC107131750), Me3K10-HIST2H3A (LOC115945173)
  Me3K10-HIST1H3A (LOC107131750): with N6,N6,N6-trimethyl-L-lysine at 10
  Me3K10-HIST2H3A (LOC115945173): with N6,N6,N6-trimethyl-L-lysine at 10
  2OG = 2-oxoglutarate(2-)
  CH2O = formaldehyde
  Me2K10-histone H3 = any of Me2K10-HIST1H3A (LOC107131750), Me2K10-HIST2H3A (LOC115945173)
  Me2K10-HIST1H3A (LOC107131750): with N6,N6-dimethyl-L-lysine at 10
  Me2K10-HIST2H3A (LOC115945173): with N6,N6-dimethyl-L-lysine at 10
  SUCCA = succinate(2-)
  KDM4A, KDM4B, KDM4C, KDM4D, MINA = any of KDM4A, KDM4B, KDM4C, KDM4D, RIOX2
PMID: 16738407, 16732293, 16732292, 16603238, 19502796
Followed by: step 2, step 3

Reaction 2: KDM4A, KDM4B, KDM4C, KDM4D demethylate Me2K10-histone H3
Equation: 2OG + Me2K10-histone H3 + O2 -> MeK10-replicative histone H3 + CH2O + CO2 + SUCCA
Location: nucleoplasm
Catalyst: KDM4A, KDM4B, KDM4C, KDM4D, MINA, histone demethylase activity
Where:
  MeK10-replicative histone H3 = any of MeK10-HIST1H3A (LOC107131750), MeK-HIST2H3A (LOC115945173)
  MeK10-HIST1H3A (LOC107131750): with N6-methyl-L-lysine at 10
  MeK-HIST2H3A (LOC115945173): with N6-methyl-L-lysine at 10
PMID: 16738407, 16732293, 16732292, 16603238, 19502796
Followed by: step 4

Reaction 3: KDM3A, KDM3B, KDM7A, PHF2:ARID5B, PHF8 demethylate Me2K10-histone H3
Equation: 2OG + Me2K10-histone H3 + O2 -> MeK10-replicative histone H3 + CH2O + CO2 + SUCCA
Location: nucleoplasm
Catalyst: KDM3A,KDM3B,KDM7A,PHF2:ARID5B,PHF8, histone demethylase activity
Where:
  KDM3A,KDM3B,KDM7A,PHF2:ARID5B,PHF8 = any of KDM3A, KDM3B, KDM7A, PHF8-1, PHF2:ARID5B
  PHF2:ARID5B = complex of PHF2, ARID5B
PMID: 22615488, 20129925, 16603237, 19843542, 20346720, 20023638, 20084082, 20421419, 20622853, 20208542, 20622854, 21532585
Followed by: step 4

Reaction 4: KDM3A, KDM3B, KDM7A, PHF2:ARID5B, PHF8 demethylate MeK10-histone H3
Equation: MeK10-replicative histone H3 + 2OG + O2 -> Replicative histone H3 + CH2O + CO2 + SUCCA
Location: nucleoplasm
Catalyst: KDM3A,KDM3B,KDM7A,PHF2:ARID5B,PHF8, histone demethylase activity
Where:
  Replicative histone H3 = any of HIST3H3 (LOC107131750), HIST2H3A (LOC115945173)
PMID: 22615488, 20129925, 16603237, 19843542, 20346720, 20023638, 20084082, 20421419, 20622853, 20208542, 20622854, 21532585

Reaction 5: KDM5A-D demethylate Me3K5-histone H3
Equation: 2OG + Me3K5-histone H3 + O2 -> Me2K5-histone H3 + CH2O + CO2 + SUCCA
Location: nucleoplasm
Catalyst: KDM5A-D, histone demethylase activity
Where:
  Me3K5-histone H3 = any of H32_BOVIN (LOC115945173) {N6,N6,N6-trimethyl-L-lysine at 5}, H31_BOVIN (LOC107131750) {N6,N6,N6-trimethyl-L-lysine at 5}
  Me2K5-histone H3 = any of H31_BOVIN (LOC107131750) {N6,N6-dimethyl-L-lysine at 5}, H32_BOVIN (LOC115945173) {N6,N6-dimethyl-L-lysine at 5}
  KDM5A-D = any of KDM5A, KDM5B, KDM5C
PMID: 17310255, 17320163, 17320160, 17311883, 17320161, 17351631
Followed by: step 6, step 7

Reaction 6: KDM5A-D demethylate Me2K5-histone H3
Equation: Me2K5-histone H3 + 2OG + O2 -> CH2O + CO2 + MeK5-histone H3 + SUCCA
Location: nucleoplasm
Catalyst: KDM5A-D, histone demethylase activity
Where:
  MeK5-histone H3 = any of Me1K5-H3C1 (LOC107131750), Me1K5-HIST2H3A (LOC115945173)
  Me1K5-H3C1 (LOC107131750): with N6-methyl-L-lysine at 5
  Me1K5-HIST2H3A (LOC115945173): with N6-methyl-L-lysine at 5
PMID: 17310255, 17320163, 17320160, 17311883, 17320161, 17351631
Followed by: step 8

Reaction 7: KDM1A, KDM1B demethylate Me2K5-histone H3
Equation: Me2K5-histone H3 -> CH2O + MeK5-histone H3
Location: nucleoplasm
Catalyst: KDM1A,KDM1B, histone demethylase activity
Where:
  KDM1A,KDM1B = any of KDM1A, A0A3Q1MPW5
PMID: 16079795, 15620353, 16079794, 19395867, 19727073, 17851108, 16362057, 18440794
Followed by: step 8

Reaction 8: KDM1A, KDM1B demethylate MeK5-histone H3
Equation: MeK5-histone H3 -> Replicative histone H3 + CH2O
Location: nucleoplasm
Catalyst: KDM1A,KDM1B, histone demethylase activity
PMID: 16079795, 15620353, 16079794, 19395867, 19727073, 17851108, 16362057, 18440794

Reaction 9: JMJD6 demethylates Me2sR4-HIST1H4
Equation: Me2sR4-HIST1H4 (H4C3) + 2OG + O2 -> MeR4-HIST1H4 (H4C3) + CH2O + CO2 + SUCCA
Location: nucleoplasm
Catalyst: JMJD6, histone demethylase activity
Where:
  Me2sR4-HIST1H4 (H4C3): with symmetric dimethyl-L-arginine at 4
  MeR4-HIST1H4 (H4C3): with omega-N-methyl-L-arginine at 4
PMID: 24606677, 19574390, 24498420, 17947579
Followed by: step 10

Reaction 10: JMJD6 demethylates MeR4-HIST1H4
Equation: MeR4-HIST1H4 (H4C3) + 2OG + O2 -> H4_BOVIN (H4C3) + CH2O + CO2 + SUCCA
Location: nucleoplasm
Catalyst: JMJD6, histone demethylase activity
PMID: 24606677, 19574390, 24498420, 17947579

Reaction 11: KDM6A, KDM6B, KDM7A demethylate Me3K28-histone H3
Equation: 2OG + Me3K28-histone H3 + O2 -> CH2O + CO2 + Me2K28-histone H3 + SUCCA
Location: nucleoplasm
Catalyst: KDM6A,KDM6B,KDM6C,KDM7A, histone demethylase activity
Where:
  Me3K28-histone H3 = any of Me3K28-HIST1H3A (LOC107131750), Me3K28-HIST2H3A (LOC115945173)
  Me3K28-HIST1H3A (LOC107131750): with N6,N6,N6-trimethyl-L-lysine at 28
  Me3K28-HIST2H3A (LOC115945173): with N6,N6,N6-trimethyl-L-lysine at 28
  Me2K28-histone H3 = any of Me2K28-HIST1H3A (LOC107131750), Me2K28-HIST2H3A (LOC115945173)
  Me2K28-HIST1H3A (LOC107131750): with N6,N6-dimethyl-L-lysine at 28
  Me2K28-HIST2H3A (LOC115945173): with N6,N6-dimethyl-L-lysine at 28
  KDM6A,KDM6B,KDM6C,KDM7A = any of KDM6A, KDM6B, KDM7A
PMID: 17500065, 17825402, 24798337, 20084082, 20023638, 17851529, 17713478, 17761849
Followed by: step 12

Reaction 12: KDM6A, KDM6B, KDM7A demethylate Me2K28-histone H3
Equation: 2OG + Me2K28-histone H3 + O2 -> MeK28-histone H3 + CH2O + CO2 + SUCCA
Location: nucleoplasm
Catalyst: KDM6A,KDM6B,KDM6C,KDM7A, histone demethylase activity
Where:
  MeK28-histone H3 = any of MeK28-HIST1H3A (LOC107131750), MeK28-HIST2H3A (LOC115945173)
  MeK28-HIST1H3A (LOC107131750): with N6-methyl-L-lysine at 28
  MeK28-HIST2H3A (LOC115945173): with N6-methyl-L-lysine at 28
PMID: 17500065, 17825402, 24798337, 20084082, 20023638, 17851529, 17713478, 17761849

Reaction 13: KDM2A, KDM2B, KDM4A demethylate Me2K37-histone H3
Equation: Me2K37-histone H3 + 2OG + O2 -> MeK37-histone H3 + CH2O + CO2 + SUCCA
Location: nucleoplasm
Catalyst: KDM2A, KDM2B, KDM4A, histone demethylase activity
Where:
  Me2K37-histone H3 = any of Me2K37-HIST1H3A (LOC107131750), Me2K37-HIST2H3A (LOC115945173)
  Me2K37-HIST1H3A (LOC107131750): with N6,N6-dimethyl-L-lysine at 37
  Me2K37-HIST2H3A (LOC115945173): with N6,N6-dimethyl-L-lysine at 37
  MeK37-histone H3 = any of MeK37-HIST1H3A (LOC107131750), MeK37-HIST2H3A (LOC115945173)
  MeK37-HIST1H3A (LOC107131750): with N6-methyl-L-lysine at 37
  MeK37-HIST2H3A (LOC115945173): with N6-methyl-L-lysine at 37
  KDM2A, KDM2B, KDM4A = any of KDM2A, KDM2B, KDM4A
PMID: 20457893, 29563586, 16732292, 16362057
Followed by: step 14

Reaction 14: KDM2A, KDM2B, KDM4A demethylate MeK37-histone H3
Equation: MeK37-histone H3 + 2OG + O2 -> Replicative histone H3 + CH2O + CO2 + SUCCA
Location: nucleoplasm
Catalyst: KDM2A, KDM2B, KDM4A, histone demethylase activity
PMID: 16732292, 16362057

Reaction 15: JMJD6 demethylates Me2R3-histone H3
Equation: Me2R3-histone H3 + 2OG + O2 -> CH2O + CO2 + 2 MeR3-histone H3 + SUCCA
Location: nucleoplasm
Catalyst: JMJD6, histone demethylase activity
Where:
  Me2R3-histone H3 = any of Me2aR3-HIST1H3A (LOC107131750), Me2aR3-HIST2H3A (LOC115945173), Me2sR3-HIST1H3A (LOC107131750), Me2sR3-HIST2H3A (LOC115945173)
  Me2aR3-HIST1H3A (LOC107131750): with asymmetric dimethyl-L-arginine at 3
  Me2aR3-HIST2H3A (LOC115945173): with asymmetric dimethyl-L-arginine at 3
  Me2sR3-HIST1H3A (LOC107131750): with symmetric dimethyl-L-arginine at 3
  Me2sR3-HIST2H3A (LOC115945173): with symmetric dimethyl-L-arginine at 3
  MeR3-histone H3 = any of MeR3-HIST1H3A (LOC107131750), MeR3-HIST2H3A (LOC115945173)
  MeR3-HIST1H3A (LOC107131750): with omega-N-methyl-L-arginine at 3
  MeR3-HIST2H3A (LOC115945173): with omega-N-methyl-L-arginine at 3
PMID: 24606677, 19574390, 24498420, 17947579
Followed by: step 16

Reaction 16: JMJD6 demethylates MeR3-histone H3
Equation: 2OG + MeR3-histone H3 + O2 -> Replicative histone H3 + CH2O + CO2 + SUCCA
Location: nucleoplasm
Catalyst: JMJD6, histone demethylase activity
PMID: 24606677, 19574390, 24498420, 17947579

Reaction 17: PHF8 demethylates MeK21-histone H4
Equation: MeK21-HIST1H4 (H4C3) + 2OG + O2 -> H4_BOVIN (H4C3) + CH2O + CO2 + SUCCA
Location: nucleoplasm
Catalyst: PHF8-1, histone demethylase activity
Where:
  MeK21-HIST1H4 (H4C3): with N6-methyl-L-lysine at 21
PMID: 19843542, 20622853, 20622854

Participating genes (24): A0A3Q1MPW5, ARID5B, H4C3, JMJD6, KDM1A, KDM2A, KDM2B, KDM3A, KDM3B, KDM4A, KDM4B, KDM4C, KDM4D, KDM5A, KDM5B, KDM5C, KDM6A, KDM6B, KDM7A, LOC107131750, LOC115945173, PHF2, PHF8, RIOX2